Organism: Cenchrus purpureus
Source: MapMan bin assignment (PLAZA 5.0)

Genes assigned to this bin (6):
GWHGAORA003690, GWHGAORA031821, GWHGAORA032536, GWHGAORA038648, GWHGAORA043825, GWHGAORA044631

MapMan bin: Protein biosynthesis > mRNA quality control > Exon Junction complex (EJC) > core components > component CASC3
Identifier: 17.3.1.1.4
Parent bin: Protein biosynthesis > mRNA quality control > Exon Junction complex (EJC) > core components
